Pathway: Cationic antimicrobial peptide (CAMP) resistance - Alkalicoccus halolimnae
KEGG pathway ahal01503
Organism: Alkalicoccus halolimnae (Prokaryotes > Bacteria > Bacilli > Alkalicoccus)
The steps and any description are KEGG's general ones. This genome's genes are matched to them by orthology.
Class: Human Diseases > Drug resistance: antimicrobial

[Genes]
FTX54_003430: N-acetylmuramoyl-L-alanine amidase [K01448; EC 3.5.1.28]
FTX54_011525: N-acetylmuramoyl-L-alanine amidase [K01448; EC 3.5.1.28]
FTX54_015385: N-acetylmuramoyl-L-alanine amidase [K01448; EC 3.5.1.28]
FTX54_012070: efflux RND transporter permease subunit [K18138]
